Lysine metabolism in Meiothermus rufus DSM 22234
Subsystem of EMBL GEMs Meiothermus rufus DSM 22234, a genome-scale metabolic model of Meiothermus rufus DSM 22234. It holds 16 reactions and 11 genes.
The model file names no subsystems; reactions are grouped by the subsystem or pathway that their identifiers have in BiGG, VMH, KEGG or MetaCyc, so a group may be only a fragment of its pathway.

- L-Lysine + O2 -> CO2 + H+ + H2O + 5-Aminopentanamide in the cytosol. Lysine oxygenase (EC 1.13.12.2), no gene assigned.
- H2O + 5-Aminopentanamide -> 5-Aminopentanoate + Ammonia in the cytosol. APENTAMAH (EC 3.5.1.30), encoded by WP_027882367.1.
- 2-Oxoglutarate + 5-Aminopentanoate <-> L-Glutamate + 5-Oxopentanoate in the cytosol. 5-aminopentanoate:2-oxoglutarate aminotransferase (EC 2.6.1.48), encoded by WP_027883349.1.
- L-Glutamate + 2 Oxoadipate <-> 2-Oxoglutarate + L 2 Aminoadipate in the cytosol. 2 aminoadipate transaminase (EC 2.6.1.39), no gene assigned.
- H2O + NAD+ + 5-Oxopentanoate -> 2 H+ + NADH + Glutarate in the cytosol. Glutarate-semialdehyde:NAD+ oxidoreductase (EC 1.2.1.20), encoded by WP_027882725.1 or WP_027883164.1 or WP_027883408.1.
- ATP + CoA + Glutarate -> ADP + Phosphate + Glutaryl-CoA in the cytosol. Glutaryl-CoA synthetase (EC 6.2.1.6), encoded by WP_027883098.1.
- FAD + H+ + Glutaryl-CoA -> Crotonoyl-CoA + CO2 + FADH2 in the cytosol. Glutaryl-CoA dehydrogenase (citosol) (EC 1.3.99.7), encoded by WP_027883402.1.
- L-Lysine <-> D-Lysine in the cytosol. Lysine racemase (EC 5.1.1.9), no gene assigned.
- Pyruvate + D-Lysine <-> D-Alanine + 6-Amino-2-oxohexanoate in the cytosol. D Lysinepyruvate aminotransferase, no gene assigned.
- 6-Amino-2-oxohexanoate <-> H2O + Delta1-Piperideine-2-carboxylate in the cytosol. PPD2CSPp spontaneous cyclization reaction, no gene assigned.
- H+ + NADPH + Delta1-Piperideine-2-carboxylate -> NADP+ + L-Pipecolate in the cytosol. L PipecolateNADP 2 oxidoreductase (EC 1.5.1.21), encoded by WP_027882686.1.
- O2 + L-Pipecolate -> H+ + Hydrogen peroxide + 2,3,4,5-Tetrahydropyridine-2-carboxylate in the cytosol. L Pipecolateoxygen 1 6 oxidoreductase (EC 1.5.3.7), encoded by WP_027883301.1.
- H+ + H2O + 2,3,4,5-Tetrahydropyridine-2-carboxylate <-> L 2 Aminoadipate 6 semialdehyde in the cytosol. AAPSAS (EC 1.2.1.31, 1.4.1.18), no gene assigned.
- H2O + NAD+ + L 2 Aminoadipate 6 semialdehyde -> 2 H+ + NADH + L 2 Aminoadipate in the cytosol. L-aminoadipate-semialdehyde dehydrogenase (NADH) (EC 1.2.1.31), no gene assigned.
- H+ + 2 Oxoadipate + Lipoamide -> CO2 + S-Glutaryldihydrolipoamide in the cytosol. 2 Oxoadipatelipoamde 2 oxidoreductase decarboxylating and acceptor succinylating (EC 1.2.4.2), encoded by WP_027881599.1.
- CoA + S-Glutaryldihydrolipoamide -> Dihydrolipoamide + Glutaryl-CoA in the cytosol. Glutaryl CoAdihydrolipoamide S succinyltransferase (EC 2.3.1.61), encoded by WP_027881600.1.